# Cellular respiration > oxidative phosphorylation > cytochrome c oxidase complex > components > COX1 component

Organism: Cyanidioschyzon merolae
Source: MapMan bin assignment (Mercator4 X4, Ensembl Plants 39)

Genes assigned to this bin (1):
- cox1

Identifier: 2.4.5.1.1
Parent bin: Cellular respiration > oxidative phosphorylation > cytochrome c oxidase complex > components
